# ABC transporters - Nitrogeniibacter mangrovi
KEGG pathway azq02010
Organism: Nitrogeniibacter mangrovi (Prokaryotes > Bacteria > Betaproteobacteria > Nitrogeniibacter)
Projected from a reference pathway through KEGG orthologs, so not all of it need apply to this organism.
Class: Environmental Information Processing > Membrane transport

Interactions and regulation (reference wiring, genes placed by orthology)
  Key: -> activation, -| inhibition, => induced expression, =| repressed expression, --- binding, -+- dissociation, ..> indirect effect, -/- lost interaction, ... state change.
  Orthophosphate is linked to the complex of pstB/G3580_07175 [pstB] + pstA + pstC + pstS/G3580_07160 [pstS] (relation type not given)
  Tungstate is linked to the complex of G3580_13850 [tupC] + G3580_13855 [tupB] + G3580_13845 [tupA] (relation type not given)
  Nitrate/Nitrite/Cyanate is linked to the complex of G3580_16135 [nrtC] + G3580_16140 [nrtB] + G3580_16145 [nrtA] (relation type not given)
  Orthophosphoric monoester is linked to the complex of G3580_06410 [phnC] + phnE + G3580_06405 [phnD] (relation type not given)
  Alkanesulfonate is linked to the complex of G3580_17790 [ssuB] + G3580_17795 [ssuC] (relation type not given)
  L-Glutamate/L-Aspartate is linked to G3580_03150 [gltI] (relation type not given)
  Lipo-oligosaccharide is linked to the complex of G3580_02130 [nodI] + G3580_02110 [nodJ] (relation type not given)
  Fe3+ is linked to the complex of G3580_11060 [afuC] + G3580_11055 [afuB] + G3580_11050 [afuA] (relation type not given)
  Molybdate is linked to the complex of modC + modB + modA (relation type not given)
  L-Amino acid is linked to the complex of G3580_01550 [aapP] + G3580_01545 [aapM] + G3580_01540 [aapQ] + G3580_01535 [aapJ] (relation type not given)
  Lipoprotein is linked to the complex of lolD + G3580_09500 [lolC_E_F] (relation type not given)
  Lipopolysaccharide is linked to the complex of lptB + lptF (relation type not given)
  Heme is linked to the complex of ccmA + ccmB + ccsA (relation type not given)
  Betaine/Choline/L-Proline is linked to the complex of proV + proW + proX (relation type not given)
  L-Valine/L-Leucine/L-Isoleucine is linked to the complex of G3580_16580 [livF]/G3580_17985 [livF] + G3580_16600 [livG]/G3580_17980 [livG] + G3580_16590 [livM]/G3580_17975 [livM] + G3580_16595 [livH]/G3580_17970 [livH] + G3580_11555 [livK] group (G3580_11555 [livK], G3580_13765 [livK], G3580_16585 [livK], G3580_17165 [livK], G3580_17760 [livK]) (relation type not given)
  Urea is linked to the complex of urtE + urtD + urtC + urtB + urtA (relation type not given)
  Phospholipid is linked to the complex of G3580_07540 [mlaF]/G3580_14850 [mlaF] + mlaE/G3580_07535 [mlaE] + G3580_18915 [mlaC]/G3580_14830 [mlaC] + mlaD/G3580_07545 [mlaD] + G3580_14825 [mlaB] (relation type not given)

Genes
  G3580_13845: solute-binding protein [K05772]
  G3580_13855: ABC transporter permease subunit [K05773]
  G3580_13850: phosphate ABC transporter ATP-binding protein [K06857; EC 7.3.2.6]
  G3580_16145: ABC transporter substrate-binding protein [K15576]
  G3580_16140: ABC transporter permease [K15577]
  G3580_16135: ABC transporter ATP-binding protein [K15578; EC 7.3.2.4]
  G3580_17795: ABC transporter permease [K15554]
  G3580_17790: ABC transporter ATP-binding protein [K15555; EC 7.6.2.14]
  modA (G3580_18860): molybdate ABC transporter substrate-binding protein [K02020]
  modB (G3580_18875): molybdate ABC transporter permease subunit [K02018]
  modC (G3580_18880): molybdenum ABC transporter ATP-binding protein [K02017; EC 7.3.2.5]
  G3580_11050: extracellular solute-binding protein [K02012]
  G3580_11055: iron ABC transporter permease [K02011]
  G3580_11060: ABC transporter ATP-binding protein [K02010; EC 7.2.2.7]
  proX (G3580_17635): glycine betaine/L-proline ABC transporter substrate-binding protein ProX [K02002]
  proW (G3580_17630): glycine betaine/L-proline ABC transporter permease ProW [K02001]
  proV (G3580_17625): glycine betaine/L-proline ABC transporter ATP-binding protein ProV [K02000; EC 7.6.2.9]
  G3580_18915: ABC transporter substrate-binding protein [K07323]
  G3580_14830: ABC transporter substrate-binding protein [K07323]
  G3580_07545: MCE family protein [K02067]
  mlaD (G3580_14840): outer membrane lipid asymmetry maintenance protein MlaD [K02067]
  G3580_07535: ABC transporter permease [K02066]
  mlaE (G3580_14845): lipid asymmetry maintenance ABC transporter permease subunit MlaE [K02066]
  G3580_14825: STAS domain-containing protein [K07122]
  G3580_07540: ATP-binding cassette domain-containing protein [K02065]
  G3580_14850: ABC transporter ATP-binding protein [K02065]
  G3580_07160: PstS family phosphate ABC transporter substrate-binding protein [K02040]
  pstS (G3580_09475): phosphate ABC transporter substrate-binding protein PstS [K02040]
  pstS (G3580_14140): phosphate ABC transporter substrate-binding protein PstS [K02040]
  pstC (G3580_07165): phosphate ABC transporter permease subunit PstC [K02037]
  pstC (G3580_14135): phosphate ABC transporter permease subunit PstC [K02037]
  pstA (G3580_07170): phosphate ABC transporter permease PstA [K02038]
  pstA (G3580_14130): phosphate ABC transporter permease PstA [K02038]
  G3580_07175: phosphate ABC transporter ATP-binding protein [K02036; EC 7.3.2.1]
  pstB (G3580_14125): phosphate ABC transporter ATP-binding protein PstB [K02036; EC 7.3.2.1]
  G3580_06405: putative selenate ABC transporter substrate-binding protein [K02044]
  phnE (G3580_06420): phosphonate ABC transporter, permease protein PhnE [K02042]
  G3580_06410: phosphonate ABC transporter ATP-binding protein [K02041; EC 7.3.2.2]
  G3580_03150: glutamate/aspartate ABC transporter substrate-binding protein [K10001]
  G3580_01535: amino acid ABC transporter substrate-binding protein [K09969]
  G3580_01540: amino acid ABC transporter permease [K09970]
  G3580_01545: amino acid ABC transporter permease [K09971]
  G3580_01550: amino acid ABC transporter ATP-binding protein [K09972; EC 7.4.2.1]
  G3580_11555: ABC transporter substrate-binding protein [K01999]
  G3580_13765: ABC transporter substrate-binding protein [K01999]
  G3580_16585: ABC transporter substrate-binding protein [K01999]
  G3580_17165: ABC transporter substrate-binding protein [K01999]
  G3580_17760: branched-chain amino acid ABC transporter substrate-binding protein [K01999]
  G3580_16595: branched-chain amino acid ABC transporter permease [K01997]
  G3580_17970: branched-chain amino acid ABC transporter permease [K01997]
  G3580_16590: branched-chain amino acid ABC transporter permease [K01998]
  G3580_17975: ABC transporter ATP-binding protein [K01998]
  G3580_16600: ABC transporter ATP-binding protein [K01995]
  G3580_17980: ABC transporter ATP-binding protein [K01995]
  G3580_16580: ABC transporter ATP-binding protein [K01996]
  G3580_17985: ABC transporter ATP-binding protein [K01996]
  urtA (G3580_07095): urea ABC transporter substrate-binding protein [K11959]
  urtB (G3580_07090): urea ABC transporter permease subunit UrtB [K11960]
  urtC (G3580_07085): urea ABC transporter permease subunit UrtC [K11961]
  urtD (G3580_07080): urea ABC transporter ATP-binding protein UrtD [K11962]
  urtE (G3580_07075): urea ABC transporter ATP-binding subunit UrtE [K11963]
  G3580_02110: ABC transporter permease [K09694]
  G3580_02130: ATP-binding cassette domain-containing protein [K09695]
  G3580_09500: lipoprotein-releasing ABC transporter permease subunit [K09808]
  lolD (G3580_09505): lipoprotein-releasing ABC transporter ATP-binding protein LolD [K09810; EC 7.6.2.-]
  ccmD (G3580_18540): heme exporter protein CcmD [K02196]
  ccsA (G3580_18545): cytochrome c biogenesis protein CcsA [K02195]
  ccmB (G3580_18550): heme exporter protein CcmB [K02194]
  ccmA (G3580_18555): cytochrome c biogenesis heme-transporting ATPase CcmA [K02193; EC 7.6.2.5]
  lptF (G3580_06285): LPS export ABC transporter permease LptF [K07091]
  lptB (G3580_02020): LPS export ABC transporter ATP-binding protein [K06861; EC 7.5.2.5]
  G3580_16720: ABC transporter permease [K19341]
  G3580_16725: ABC transporter ATP-binding protein [K19340]
  G3580_15440: ABC transporter permease [K09811]
  G3580_15435: ATP-binding cassette domain-containing protein [K09812]
  msbA (G3580_02895): lipid A export permease/ATP-binding protein MsbA [K11085; EC 7.5.2.6]
  G3580_11130: type I secretion system permease/ATPase [K11004]
  G3580_03165: ABC transporter ATP-binding protein/permease [K24821]
  G3580_05225: type I secretion system permease/ATPase [K12541]
  G3580_17540: ABC transporter ATP-binding protein/permease [K02471]
